Clusters of the STRING functional association network
Organism: Serratia oryzae

Lipopolysaccharide biosynthesis: kdsA (2-dehydro-3-deoxyphosphooctonate aldolase); BMI79_08795 (3-deoxy-D-manno-octulosonate 8-phosphate phosphatase KdsC); BMI79_08800 (Arabinose 5-phosphate isomerase); BMI79_10595 (Acyl-[acyl-carrier-protein]--UDP-N-acetylglucosamine O-acyltransferase); kdsB (3-deoxy-manno-octulosonate cytidylyltransferase); lpxK (Tetraacyldisaccharide 4'-kinase); lpxC (UDP-3-O-acyl-N-acetylglucosamine deacetylase); BMI79_13815 (Arabinose 5-phosphate isomerase); lpxD (UDP-3-O-(3-hydroxymyristoyl)glucosamine N-acyltransferase); lpxA (Acyl-[acyl-carrier-protein]--UDP-N-acetylglucosamine O-acyltransferase); lpxB (Lipid-A-disaccharide synthase); BMI79_19625 (3-deoxy-D-manno-octulosonic acid transferase)
Udp N-acetylglucosamine O-acyltransferase; Domain 2, and Lipid A biosynthesis: BMI79_10595 (Acyl-[acyl-carrier-protein]--UDP-N-acetylglucosamine O-acyltransferase); lpxC (UDP-3-O-acyl-N-acetylglucosamine deacetylase); lpxD (UDP-3-O-(3-hydroxymyristoyl)glucosamine N-acyltransferase); lpxA (Acyl-[acyl-carrier-protein]--UDP-N-acetylglucosamine O-acyltransferase); lpxB (Lipid-A-disaccharide synthase)
Chorismate metabolic process: aroC (Chorismate synthase); aroA (3-phosphoshikimate 1-carboxyvinyltransferase); tyrA (T-protein); aroK (Shikimate kinase 1); aroB (3-dehydroquinate synthase); BMI79_16595 (Chorismate mutase)
Lipopolysaccharide core region metabolic process, and GmhA/DiaA: diaA (DnaA initiator-associating protein DiaA); hldE (D-beta-D-heptose 1-phosphate adenylyltransferase); BMI79_18755 (D,D-heptose 1,7-bisphosphate phosphatase); BMI79_19630 (ADP-heptose--LPS heptosyltransferase); BMI79_19635 (Glycosyl transferase); BMI79_19640 (Glycosyl transferase family 1); BMI79_19645 (Putative lipopolysaccharide heptosyltransferase III); BMI79_19650 (Deacetylase); BMI79_19655 (Uncharacterized protein); BMI79_19660 (Uncharacterized protein); BMI79_19665 (Uncharacterized protein); BMI79_19670 (Glyco_trans_2-like domain-containing protein); BMI79_19675 (Lipopolysaccharide heptosyltransferase 1); BMI79_19680 (ADP-heptose--LPS heptosyltransferase); hldD (ADP-L-glycero-D-manno-heptose-6-epimerase); gmhA (Phosphoheptose isomerase)
ADP-L-glycero-beta-D-manno-heptose metabolic process, and Glycosyl transferase, family 9: diaA (DnaA initiator-associating protein DiaA); hldE (D-beta-D-heptose 1-phosphate adenylyltransferase); BMI79_18755 (D,D-heptose 1,7-bisphosphate phosphatase); BMI79_19630 (ADP-heptose--LPS heptosyltransferase); BMI79_19665 (Uncharacterized protein); BMI79_19670 (Glyco_trans_2-like domain-containing protein); BMI79_19675 (Lipopolysaccharide heptosyltransferase 1); BMI79_19680 (ADP-heptose--LPS heptosyltransferase); hldD (ADP-L-glycero-D-manno-heptose-6-epimerase); gmhA (Phosphoheptose isomerase)
Glycosyl transferase, family 9, and ADP-L-glycero-beta-D-manno-heptose metabolic process: BMI79_19665 (Uncharacterized protein); BMI79_19670 (Glyco_trans_2-like domain-containing protein); BMI79_19675 (Lipopolysaccharide heptosyltransferase 1); BMI79_19680 (ADP-heptose--LPS heptosyltransferase); hldD (ADP-L-glycero-D-manno-heptose-6-epimerase)
GmhA/DiaA, and ADP-L-glycero-beta-D-manno-heptose metabolic process: diaA (DnaA initiator-associating protein DiaA); hldE (D-beta-D-heptose 1-phosphate adenylyltransferase); BMI79_18755 (D,D-heptose 1,7-bisphosphate phosphatase); BMI79_19630 (ADP-heptose--LPS heptosyltransferase); gmhA (Phosphoheptose isomerase)
Glycosyltransferase subfamily 4-like, N-terminal domain, and Glycosyl transferase, family 9: BMI79_19635 (Glycosyl transferase); BMI79_19640 (Glycosyl transferase family 1); BMI79_19645 (Putative lipopolysaccharide heptosyltransferase III); BMI79_19650 (Deacetylase); BMI79_19655 (Uncharacterized protein); BMI79_19660 (Uncharacterized protein)
Mixed, incl. Pantothenate biosynthesis, and Coenzyme A biosynthesis: acpH (Acyl carrier protein phosphodiesterase); BMI79_03480 (DJ-1 family protein); BMI79_03485 (2-dehydropantoate 2-reductase); BMI79_03490 (UPF0234 protein BMI79_03490); mntP (Putative manganese efflux pump MntP); BMI79_06795 (Alpha-ketoglutarate-dependent dioxygenase AlkB); coaE (Dephospho-CoA kinase); zapD (Cell division protein ZapD); BMI79_12385 (8-oxo-dGTP diphosphatase); BMI79_12875 (Inosine/xanthosine triphosphatase); panB (3-methyl-2-oxobutanoate hydroxymethyltransferase); panC (Pantothenate synthetase); panD (Aspartate 1-decarboxylase alpha chain); mutM (Formamidopyrimidine-DNA glycosylase); coaD (Phosphopantetheine adenylyltransferase); BMI79_19620 (Lipopolysaccharide biosynthesis protein); coaA (Pantothenate kinase)
Pantothenate biosynthesis, and Coenzyme A biosynthesis: acpH (Acyl carrier protein phosphodiesterase); panB (3-methyl-2-oxobutanoate hydroxymethyltransferase); panC (Pantothenate synthetase); panD (Aspartate 1-decarboxylase alpha chain); coaD (Phosphopantetheine adenylyltransferase); BMI79_19620 (Lipopolysaccharide biosynthesis protein); coaA (Pantothenate kinase)
Mixed, incl. Mutator MutT-like, and MutM-like, N-terminal: coaE (Dephospho-CoA kinase); zapD (Cell division protein ZapD); BMI79_12385 (8-oxo-dGTP diphosphatase); BMI79_12875 (Inosine/xanthosine triphosphatase); mutM (Formamidopyrimidine-DNA glycosylase)
Mixed, incl. Glycerophospholipid metabolism, and Peptidase regulator activity: plsX (Phosphate acyltransferase); BMI79_00980 (Phosphatidylglycerophosphatase B); BMI79_01425 (Dienelactone hydrolase); clsA (Cardiolipin synthase A); BMI79_02415 (Patatin family protein); BMI79_02420 (UPF0225 protein BMI79_02420); purU (Formyltetrahydrofolate deformylase); BMI79_03450 (Phosphatidylglycerophosphatase A); BMI79_03625 (Acyl-CoA thioesterase II); BMI79_03975 (Ribosome-associated protein); BMI79_04065 (Uncharacterized protein); BMI79_04070 (Phosphatidate cytidylyltransferase); BMI79_04075 (1-acyl-sn-glycerol-3-phosphate acyltransferase); BMI79_04080 (Uncharacterized protein); BMI79_04085 (TYR_PHOSPHATASE_2 domain-containing protein); BMI79_04090 (Uncharacterized protein); BMI79_06075 (Oligopeptidase B); BMI79_06090 (Uncharacterized protein); plsB (Glycerol-3-phosphate acyltransferase); BMI79_08345 (Diacylglycerol kinase); BMI79_09125 (DUF2138 domain-containing protein); BMI79_09130 (Uncharacterized protein); BMI79_09135 (Uncharacterized protein); BMI79_09140 (Uncharacterized protein); BMI79_09145 (DUF2135 domain-containing protein); plsY (Glycerol-3-phosphate acyltransferase); uppP (Undecaprenyl-diphosphatase); BMI79_09585 (1-acyl-sn-glycerol-3-phosphate acyltransferase); pgsA (CDP-diacylglycerol--glycerol-3-phosphate 3-phosphatidyltransferase); BMI79_13430 (Acid phosphatase AphA); BMI79_13850 (Probable lipid kinase YegS-like); BMI79_14720 (Alpha/beta hydrolase); psd (Phosphatidylserine decarboxylase alpha chain); tsgA (Protein TsgA homolog); BMI79_17730 (Phospholipase A1); BMI79_18030 (Carboxymethylenebutenolidase); BMI79_18520 (MFS transporter); BMI79_18525 (DUF446 domain-containing protein); BMI79_18530 (Uncharacterized protein); BMI79_18535 (Penicillin-binding protein 1C); uppS (Ditrans,polycis-undecaprenyl-diphosphate synthase ((2E,6E)-farnesyl-di); BMI79_18620 (Phosphatidate cytidylyltransferase); BMI79_18625 (Zinc metalloprotease); BMI79_19425 (Acyltransferase); gpsA (Glycerol-3-phosphate dehydrogenase [NAD(P)+]); pssA (Phosphatidylserine synthase)
Glycerolipid metabolic process, and Glycerolipid metabolism: plsX (Phosphate acyltransferase); BMI79_00980 (Phosphatidylglycerophosphatase B); BMI79_01425 (Dienelactone hydrolase); clsA (Cardiolipin synthase A); BMI79_03450 (Phosphatidylglycerophosphatase A); BMI79_03625 (Acyl-CoA thioesterase II); BMI79_03975 (Ribosome-associated protein); BMI79_04065 (Uncharacterized protein); BMI79_04070 (Phosphatidate cytidylyltransferase); BMI79_04075 (1-acyl-sn-glycerol-3-phosphate acyltransferase); BMI79_04080 (Uncharacterized protein); BMI79_04085 (TYR_PHOSPHATASE_2 domain-containing protein); BMI79_04090 (Uncharacterized protein); BMI79_06075 (Oligopeptidase B); BMI79_06090 (Uncharacterized protein); plsB (Glycerol-3-phosphate acyltransferase); BMI79_08345 (Diacylglycerol kinase); plsY (Glycerol-3-phosphate acyltransferase); uppP (Undecaprenyl-diphosphatase); BMI79_09585 (1-acyl-sn-glycerol-3-phosphate acyltransferase); pgsA (CDP-diacylglycerol--glycerol-3-phosphate 3-phosphatidyltransferase); BMI79_13430 (Acid phosphatase AphA); BMI79_13850 (Probable lipid kinase YegS-like); BMI79_14720 (Alpha/beta hydrolase); psd (Phosphatidylserine decarboxylase alpha chain); tsgA (Protein TsgA homolog); BMI79_17730 (Phospholipase A1); BMI79_18030 (Carboxymethylenebutenolidase); uppS (Ditrans,polycis-undecaprenyl-diphosphate synthase ((2E,6E)-farnesyl-di); BMI79_18620 (Phosphatidate cytidylyltransferase); BMI79_18625 (Zinc metalloprotease); BMI79_19425 (Acyltransferase); gpsA (Glycerol-3-phosphate dehydrogenase [NAD(P)+]); pssA (Phosphatidylserine synthase)
Glycerolipid metabolic process, and Glycerolipid metabolism: plsX (Phosphate acyltransferase); BMI79_00980 (Phosphatidylglycerophosphatase B); clsA (Cardiolipin synthase A); BMI79_03450 (Phosphatidylglycerophosphatase A); BMI79_03975 (Ribosome-associated protein); BMI79_04065 (Uncharacterized protein); BMI79_04070 (Phosphatidate cytidylyltransferase); BMI79_04075 (1-acyl-sn-glycerol-3-phosphate acyltransferase); BMI79_04080 (Uncharacterized protein); BMI79_04085 (TYR_PHOSPHATASE_2 domain-containing protein); BMI79_04090 (Uncharacterized protein); plsB (Glycerol-3-phosphate acyltransferase); BMI79_08345 (Diacylglycerol kinase); plsY (Glycerol-3-phosphate acyltransferase); uppP (Undecaprenyl-diphosphatase); BMI79_09585 (1-acyl-sn-glycerol-3-phosphate acyltransferase); pgsA (CDP-diacylglycerol--glycerol-3-phosphate 3-phosphatidyltransferase); BMI79_13430 (Acid phosphatase AphA); psd (Phosphatidylserine decarboxylase alpha chain); tsgA (Protein TsgA homolog); BMI79_17730 (Phospholipase A1); uppS (Ditrans,polycis-undecaprenyl-diphosphate synthase ((2E,6E)-farnesyl-di); BMI79_18620 (Phosphatidate cytidylyltransferase); BMI79_18625 (Zinc metalloprotease); gpsA (Glycerol-3-phosphate dehydrogenase [NAD(P)+]); pssA (Phosphatidylserine synthase)
Glycerolipid metabolic process, and Phospholipid biosynthesis: plsX (Phosphate acyltransferase); BMI79_00980 (Phosphatidylglycerophosphatase B); clsA (Cardiolipin synthase A); BMI79_03450 (Phosphatidylglycerophosphatase A); BMI79_04065 (Uncharacterized protein); BMI79_04070 (Phosphatidate cytidylyltransferase); BMI79_04075 (1-acyl-sn-glycerol-3-phosphate acyltransferase); BMI79_04080 (Uncharacterized protein); BMI79_04085 (TYR_PHOSPHATASE_2 domain-containing protein); BMI79_04090 (Uncharacterized protein); plsB (Glycerol-3-phosphate acyltransferase); BMI79_08345 (Diacylglycerol kinase); plsY (Glycerol-3-phosphate acyltransferase); uppP (Undecaprenyl-diphosphatase); BMI79_09585 (1-acyl-sn-glycerol-3-phosphate acyltransferase); pgsA (CDP-diacylglycerol--glycerol-3-phosphate 3-phosphatidyltransferase); BMI79_13430 (Acid phosphatase AphA); uppS (Ditrans,polycis-undecaprenyl-diphosphate synthase ((2E,6E)-farnesyl-di); BMI79_18620 (Phosphatidate cytidylyltransferase); BMI79_18625 (Zinc metalloprotease); gpsA (Glycerol-3-phosphate dehydrogenase [NAD(P)+])
Glycerolipid biosynthetic process, and PDZ domain 6: BMI79_00980 (Phosphatidylglycerophosphatase B); clsA (Cardiolipin synthase A); BMI79_03450 (Phosphatidylglycerophosphatase A); BMI79_04065 (Uncharacterized protein); BMI79_04070 (Phosphatidate cytidylyltransferase); BMI79_04075 (1-acyl-sn-glycerol-3-phosphate acyltransferase); BMI79_04080 (Uncharacterized protein); BMI79_04085 (TYR_PHOSPHATASE_2 domain-containing protein); BMI79_04090 (Uncharacterized protein); pgsA (CDP-diacylglycerol--glycerol-3-phosphate 3-phosphatidyltransferase); BMI79_13430 (Acid phosphatase AphA); uppS (Ditrans,polycis-undecaprenyl-diphosphate synthase ((2E,6E)-farnesyl-di); BMI79_18620 (Phosphatidate cytidylyltransferase); BMI79_18625 (Zinc metalloprotease)
Phosphatidylglycerol metabolic process: BMI79_00980 (Phosphatidylglycerophosphatase B); clsA (Cardiolipin synthase A); BMI79_03450 (Phosphatidylglycerophosphatase A); pgsA (CDP-diacylglycerol--glycerol-3-phosphate 3-phosphatidyltransferase); BMI79_13430 (Acid phosphatase AphA)
Mixed, incl. Serine aminopeptidase, S33, and Cytidylyltransferase family: BMI79_04065 (Uncharacterized protein); BMI79_04070 (Phosphatidate cytidylyltransferase); BMI79_04075 (1-acyl-sn-glycerol-3-phosphate acyltransferase); BMI79_04080 (Uncharacterized protein); BMI79_04085 (TYR_PHOSPHATASE_2 domain-containing protein)
Phospholipid biosynthesis: plsX (Phosphate acyltransferase); plsB (Glycerol-3-phosphate acyltransferase); plsY (Glycerol-3-phosphate acyltransferase); BMI79_09585 (1-acyl-sn-glycerol-3-phosphate acyltransferase); gpsA (Glycerol-3-phosphate dehydrogenase [NAD(P)+])
Mixed, incl. Phospholipase D-like domain, and Phosphatidylethanolamine metabolic process: BMI79_03975 (Ribosome-associated protein); psd (Phosphatidylserine decarboxylase alpha chain); tsgA (Protein TsgA homolog); BMI79_17730 (Phospholipase A1); pssA (Phosphatidylserine synthase)
Peptidase regulator activity, and Beta-lactamase/transpeptidase-like: BMI79_09125 (DUF2138 domain-containing protein); BMI79_09130 (Uncharacterized protein); BMI79_09135 (Uncharacterized protein); BMI79_09140 (Uncharacterized protein); BMI79_09145 (DUF2135 domain-containing protein)
Mixed, incl. Tryptophan/tyrosine transporter, and glycerol-3-phosphate dehydrogenase (quinone) activity: aqpZ (Aquaporin Z); BMI79_05835 (Anaerobic C4-dicarboxylate transporter DcuC); BMI79_06085 (UPF0267 protein BMI79_06085); BMI79_06875 (Regulatory protein UhpC); BMI79_07385 (Uncharacterized protein); BMI79_07390 (Tryptophan permease); BMI79_07585 (Tyrosine transporter TyrP); tnaA (Tryptophanase); BMI79_09930 (Tryptophan permease); BMI79_10625 (GP-PDE domain-containing protein); BMI79_11855 (Anaerobic C4-dicarboxylate transporter); BMI79_12710 (UPF0442 protein BMI79_12710); BMI79_12715 (ThrE domain-containing protein); BMI79_15940 (Glycerol-3-phosphate dehydrogenase); BMI79_17805 (Glycerophosphodiester phosphodiesterase); BMI79_17810 (Glycerol-3-phosphate transporter); BMI79_17815 (Glycerol-3-phosphate dehydrogenase); glpB (Anaerobic glycerol-3-phosphate dehydrogenase subunit B); BMI79_17825 (Sn-glycerol-3-phosphate dehydrogenase subunit C); BMI79_19085 (Putative transport protein BMI79_19085); BMI79_19565 (YicC family protein); glpK (Glycerol kinase); BMI79_19850 (Aquaporin); BMI79_20640 (Uncharacterized protein); BMI79_20645 (Rhodanese domain-containing protein); BMI79_20650 (Transcriptional regulator); BMI79_20655 (Phosphatase); BMI79_20660 (Regulatory protein UhpC); BMI79_20665 (DNA-binding protein)
Mixed, incl. Tryptophan/tyrosine transporter, and glycerol-3-phosphate dehydrogenase (quinone) activity: aqpZ (Aquaporin Z); BMI79_05835 (Anaerobic C4-dicarboxylate transporter DcuC); BMI79_06085 (UPF0267 protein BMI79_06085); BMI79_06875 (Regulatory protein UhpC); BMI79_07385 (Uncharacterized protein); BMI79_07390 (Tryptophan permease); BMI79_07585 (Tyrosine transporter TyrP); tnaA (Tryptophanase); BMI79_09930 (Tryptophan permease); BMI79_10625 (GP-PDE domain-containing protein); BMI79_11855 (Anaerobic C4-dicarboxylate transporter); BMI79_12710 (UPF0442 protein BMI79_12710); BMI79_12715 (ThrE domain-containing protein); BMI79_15940 (Glycerol-3-phosphate dehydrogenase); BMI79_17805 (Glycerophosphodiester phosphodiesterase); BMI79_17810 (Glycerol-3-phosphate transporter); BMI79_17815 (Glycerol-3-phosphate dehydrogenase); glpB (Anaerobic glycerol-3-phosphate dehydrogenase subunit B); BMI79_17825 (Sn-glycerol-3-phosphate dehydrogenase subunit C); BMI79_19085 (Putative transport protein BMI79_19085); glpK (Glycerol kinase); BMI79_19850 (Aquaporin)
Mixed, incl. Tryptophan/tyrosine transporter, and C4-dicarboxylate transport: BMI79_05835 (Anaerobic C4-dicarboxylate transporter DcuC); BMI79_06085 (UPF0267 protein BMI79_06085); BMI79_06875 (Regulatory protein UhpC); BMI79_07385 (Uncharacterized protein); BMI79_07390 (Tryptophan permease); BMI79_07585 (Tyrosine transporter TyrP); tnaA (Tryptophanase); BMI79_09930 (Tryptophan permease); BMI79_11855 (Anaerobic C4-dicarboxylate transporter); BMI79_12710 (UPF0442 protein BMI79_12710); BMI79_12715 (ThrE domain-containing protein); BMI79_19085 (Putative transport protein BMI79_19085)
Mixed, incl. C4-dicarboxylate transport, and Pyrimidine nucleoside catabolic process: BMI79_05835 (Anaerobic C4-dicarboxylate transporter DcuC); BMI79_06085 (UPF0267 protein BMI79_06085); BMI79_06875 (Regulatory protein UhpC); BMI79_07585 (Tyrosine transporter TyrP); BMI79_12710 (UPF0442 protein BMI79_12710); BMI79_12715 (ThrE domain-containing protein)
Mixed, incl. glycerol-3-phosphate dehydrogenase (quinone) activity, and Major intrinsic protein: aqpZ (Aquaporin Z); BMI79_10625 (GP-PDE domain-containing protein); BMI79_15940 (Glycerol-3-phosphate dehydrogenase); BMI79_17805 (Glycerophosphodiester phosphodiesterase); BMI79_17810 (Glycerol-3-phosphate transporter); BMI79_17815 (Glycerol-3-phosphate dehydrogenase); glpB (Anaerobic glycerol-3-phosphate dehydrogenase subunit B); BMI79_17825 (Sn-glycerol-3-phosphate dehydrogenase subunit C); glpK (Glycerol kinase); BMI79_19850 (Aquaporin)
glycerol-3-phosphate dehydrogenase (quinone) activity, and Allosteric enzyme: BMI79_15940 (Glycerol-3-phosphate dehydrogenase); BMI79_17815 (Glycerol-3-phosphate dehydrogenase); glpB (Anaerobic glycerol-3-phosphate dehydrogenase subunit B); BMI79_17825 (Sn-glycerol-3-phosphate dehydrogenase subunit C); glpK (Glycerol kinase)
Tryptophan biosynthetic process: BMI79_02245 (Anthranilate synthase component 1); BMI79_02250 (Anthranilate synthase component II); trpD (Anthranilate phosphoribosyltransferase); trpC (N-(5'-phosphoribosyl)anthranilate isomerase); trpB (Tryptophan synthase beta chain); trpA (Tryptophan synthase alpha chain)
Mixed, incl. Inositol phosphate phosphatase activity, and DoxX: BMI79_20640 (Uncharacterized protein); BMI79_20645 (Rhodanese domain-containing protein); BMI79_20650 (Transcriptional regulator); BMI79_20655 (Phosphatase); BMI79_20660 (Regulatory protein UhpC); BMI79_20665 (DNA-binding protein)
Mixed, incl. Heme metabolic process, and Molybdopterin cofactor metabolic process: hemA (Glutamyl-tRNA reductase); lolB (Outer-membrane lipoprotein LolB); thiL (Thiamine-monophosphate kinase); thiI (tRNA sulfurtransferase); hemH (Ferrochelatase); BMI79_04765 (Molybdate ABC transporter ATP-binding protein ModF); BMI79_04770 (Molybdenum-dependent transcriptional regulator); acrZ (Multidrug efflux pump accessory protein AcrZ); BMI79_04780 (Molybdate ABC transporter substrate-binding protein); modB (Molybdenum transport system permease); modC (Molybdenum import ATP-binding protein ModC); moaA (GTP 3',8-cyclase); BMI79_04865 (Molybdenum cofactor biosynthesis protein B); moaC (Cyclic pyranopterin monophosphate synthase); moaD (Molybdopterin synthase sulfur carrier subunit); moaE (Molybdenum cofactor biosynthesis protein MoaE); BMI79_05605 (Molybdopterin-synthase adenylyltransferase MoeB); BMI79_05610 (Molybdopterin molybdenumtransferase); BMI79_12070 (Uncharacterized protein); cysC (Adenylyl-sulfate kinase); cysN (Sulfate adenylyltransferase subunit 1); cysD (Sulfate adenylyltransferase subunit 2); cysG (Uroporphyrinogen-III C-methyltransferase); cysH (Phosphoadenosine phosphosulfate reductase); cysI (Sulfite reductase [NADPH] hemoprotein beta-component); cysJ (Sulfite reductase [NADPH] flavoprotein alpha-component); hemL (Glutamate-1-semialdehyde 2,1-aminomutase); BMI79_12815 (Molybdopterin adenylyltransferase); BMI79_13570 (Inositol-1-monophosphatase); thiM (Hydroxyethylthiazole kinase); BMI79_13810 (Bifunctional hydroxymethylpyrimidine kinase/phosphomethylpyrimidine ki); hemF (Oxygen-dependent coproporphyrinogen-III oxidase); BMI79_14335 (Thiosulfate transporter subunit); BMI79_14340 (Sulfate transport system permease protein CysT); BMI79_14345 (Sulfate ABC transporter permease subunit CysW); cysA (Sulfate/thiosulfate import ATP-binding protein CysA); cysQ (3'(2'),5'-bisphosphate nucleotidase CysQ); rsgA (Small ribosomal subunit biogenesis GTPase RsgA); cysG-2 (Uroporphyrinogen-III C-methyltransferase); BMI79_17645 (Protoheme IX biogenesis protein HemY); BMI79_17650 (Uroporphyrinogen-III C-methyltransferase); BMI79_17655 (Uroporphyrinogen-III synthase); hemC (Porphobilinogen deaminase); BMI79_18100 (Delta-aminolevulinic acid dehydratase); BMI79_18150 (Protoporphyrinogen oxidase); BMI79_18465 (tRNA cyclic N6-threonylcarbamoyladenosine(37) synthase TcdA); BMI79_18935 (MOSC domain-containing protein); BMI79_19400 (Molybdopterin-guanine dinucleotide biosynthesis protein B); mobA (Molybdenum cofactor guanylyltransferase); BMI79_19445 (Coproporphyrinogen-III oxidase); BMI79_19810 (Sulfate transporter subunit); BMI79_21140 (Thiamine biosynthesis protein ThiH); thiG (Thiazole synthase); BMI79_21150 (Sulfur carrier protein ThiS); BMI79_21155 (Molybdopterin-synthase adenylyltransferase MoeB); thiE (Thiamine-phosphate synthase); thiC (Phosphomethylpyrimidine synthase); hemE (Uroporphyrinogen decarboxylase)
Molybdopterin cofactor metabolic process, and Thiamine biosynthetic process: thiL (Thiamine-monophosphate kinase); thiI (tRNA sulfurtransferase); BMI79_04765 (Molybdate ABC transporter ATP-binding protein ModF); BMI79_04770 (Molybdenum-dependent transcriptional regulator); acrZ (Multidrug efflux pump accessory protein AcrZ); BMI79_04780 (Molybdate ABC transporter substrate-binding protein); modB (Molybdenum transport system permease); modC (Molybdenum import ATP-binding protein ModC); moaA (GTP 3',8-cyclase); BMI79_04865 (Molybdenum cofactor biosynthesis protein B); moaC (Cyclic pyranopterin monophosphate synthase); moaD (Molybdopterin synthase sulfur carrier subunit); moaE (Molybdenum cofactor biosynthesis protein MoaE); BMI79_05605 (Molybdopterin-synthase adenylyltransferase MoeB); BMI79_05610 (Molybdopterin molybdenumtransferase); BMI79_12815 (Molybdopterin adenylyltransferase); thiM (Hydroxyethylthiazole kinase); BMI79_13810 (Bifunctional hydroxymethylpyrimidine kinase/phosphomethylpyrimidine ki); rsgA (Small ribosomal subunit biogenesis GTPase RsgA); BMI79_18465 (tRNA cyclic N6-threonylcarbamoyladenosine(37) synthase TcdA); BMI79_18935 (MOSC domain-containing protein); BMI79_19400 (Molybdopterin-guanine dinucleotide biosynthesis protein B); mobA (Molybdenum cofactor guanylyltransferase); BMI79_21140 (Thiamine biosynthesis protein ThiH); thiG (Thiazole synthase); BMI79_21150 (Sulfur carrier protein ThiS); BMI79_21155 (Molybdopterin-synthase adenylyltransferase MoeB); thiE (Thiamine-phosphate synthase); thiC (Phosphomethylpyrimidine synthase)
Molybdopterin cofactor metabolic process, and Molybdate ion transport: BMI79_04765 (Molybdate ABC transporter ATP-binding protein ModF); BMI79_04770 (Molybdenum-dependent transcriptional regulator); acrZ (Multidrug efflux pump accessory protein AcrZ); BMI79_04780 (Molybdate ABC transporter substrate-binding protein); modB (Molybdenum transport system permease); modC (Molybdenum import ATP-binding protein ModC); moaA (GTP 3',8-cyclase); BMI79_04865 (Molybdenum cofactor biosynthesis protein B); moaC (Cyclic pyranopterin monophosphate synthase); moaD (Molybdopterin synthase sulfur carrier subunit); moaE (Molybdenum cofactor biosynthesis protein MoaE); BMI79_05610 (Molybdopterin molybdenumtransferase); BMI79_12815 (Molybdopterin adenylyltransferase); BMI79_18935 (MOSC domain-containing protein); BMI79_19400 (Molybdopterin-guanine dinucleotide biosynthesis protein B); mobA (Molybdenum cofactor guanylyltransferase)
Molybdopterin cofactor metabolic process: moaA (GTP 3',8-cyclase); BMI79_04865 (Molybdenum cofactor biosynthesis protein B); moaC (Cyclic pyranopterin monophosphate synthase); moaD (Molybdopterin synthase sulfur carrier subunit); moaE (Molybdenum cofactor biosynthesis protein MoaE); BMI79_05610 (Molybdopterin molybdenumtransferase); BMI79_12815 (Molybdopterin adenylyltransferase); BMI79_18935 (MOSC domain-containing protein); BMI79_19400 (Molybdopterin-guanine dinucleotide biosynthesis protein B); mobA (Molybdenum cofactor guanylyltransferase)
